Chromatin organisation > post-translational histone modification > histone lysine methylation > class-I histone methyltransferase activities > PRC2 histone methylation complex > VRN/FIS/EMF core subcomplexes > catalytic component CLF/SWN/MEA
Brachypodium distachyon, MapMan bin assignment (PLAZA 5.0)

Identifier: 12.3.3.2.1.1.4
Parent bin: Chromatin organisation > post-translational histone modification > histone lysine methylation > class-I histone methyltransferase activities > PRC2 histone methylation complex > VRN/FIS/EMF core subcomplexes

Genes assigned to this bin (2):
- LOC100846057 (histone-lysine N-methyltransferase EZ1)
- LOC100832275 (histone-lysine N-methyltransferase EZ3)
